# Biotin metabolism - Glycine max (soybean)
KEGG pathway gmx00780
Organism: Glycine max (soybean) (Eukaryotes > Plants > Eudicots > Pea family)
Projected from a reference pathway through KEGG orthologs, so not all of it need apply to this organism.
Class: Metabolism > Metabolism of cofactors and vitamins

Biotin (vitamin H or vitamin B7) is the essential cofactor of biotin-dependent carboxylases, such as pyruvate carboxylase and acetyl-CoA carboxylase. Mammals cannot synthesize biotin, while in bacteria, fungi, and plants it is synthesized from pimelate thioester through different pathways. In E. coli and many organisms, pimelate thioester is derived from malonyl-ACP. The pathway starts with the methylation to malonyl-ACP methyl ester, followed by the fatty acid chain elongation cycle to form pimeloyl-ACP methyl ester, which is then demethylated to form pimeloyl-ACP. Pimeloyl-ACP is converted to biotin through the final four steps in the biotin bicyclic ring assembly, which are conserved among biotin-producing organisms. In B. subtilis, biotin is derived from pimeloyl-ACP formed by oxidative cleavage of long-chain acyl-ACPs. Some bacteria synthesize biotin from pimeloyl-CoA derived from pimelate. Biotin is covalently attached to biotin-dependent carboxylase by biotin protein ligase, also known as holocarboxylase synthase in mammals, to form an active holocarboxylase. After degradation of the biotinylated carboxylase into biocytin, it is further degraded by biotinidase to release free biotin, which is recycled in holocarboxylase synthesis. Biotin is catabolized by beta-oxidation of the valeric acid side chain or oxidation of sulfur in the heterocyclic ring.

Biotin biosynthesis, pimeloyl-ACP/CoA => biotin (module M00123, complete in this genome)
(1) Pimeloyl-[acyl-carrier protein] => 8-Amino-7-oxononanoate. Pimeloyl-[acyl-carrier protein] + L-Alanine <=> 8-Amino-7-oxononanoate + Acyl-carrier protein + CO2 (R10124, EC 2.3.1.47). Catalysed by 8-amino-7-oxononanoate synthase: 100776585, 100820189.
(2) New starting compound: Pimeloyl-CoA => 8-Amino-7-oxononanoate. Pimeloyl-CoA + L-Alanine <=> 8-Amino-7-oxononanoate + CoA + CO2 (R03210, EC 2.3.1.47). Catalysed by 8-amino-7-oxononanoate synthase: 100776585, 100820189.
(3) 8-Amino-7-oxononanoate => 7,8-Diaminononanoate. S-Adenosyl-L-methionine + 8-Amino-7-oxononanoate <=> S-Adenosyl-4-methylthio-2-oxobutanoate + 7,8-Diaminononanoate (R03231, EC 2.6.1.62). Catalysed by bifunctional dethiobiotin synthetase / spermidine---8-amino-7-oxononanoate transaminase: 100778549.
(4) 7,8-Diaminononanoate => Dethiobiotin. ATP + 7,8-Diaminononanoate + CO2 <=> ADP + Orthophosphate + Dethiobiotin (R03182, EC 6.3.3.3). Catalysed by bifunctional dethiobiotin synthetase / spermidine---8-amino-7-oxononanoate transaminase: 100778549.
(5) Dethiobiotin => Biotin. Dethiobiotin + Sulfur donor + 2 S-Adenosyl-L-methionine + 2 e- + 2 H+ <=> Biotin + 2 L-Methionine + 2 5'-Deoxyadenosine (R01078, EC 2.8.1.6). Catalysed by biotin synthase: 100808225, 732577.

Pimeloyl-ACP biosynthesis, BioC-BioH pathway, malonyl-ACP => pimeloyl-ACP (module M00572, partly present)
(1) Malonyl-[acyl-carrier protein] => Malonyl-[acp] methyl ester. Reaction R09543. No gene is listed for this step.
(2) Malonyl-[acp] methyl ester => 3-Ketoglutaryl-[acp] methyl ester. Malonyl-[acp] methyl ester + Malonyl-[acyl-carrier protein] <=> 3-Ketoglutaryl-[acp] methyl ester + CO2 + Acyl-carrier protein (R10115, EC 2.3.1.179). Catalysed by 3-oxoacyl-[acyl-carrier-protein] synthase II: KASII-B (100037453), 100306478, 100790019, 100794872, 100798044, 100808453, 100818559, 112997810, KASI (547575), KASII-A (547591), 548028.
(3) 3-Ketoglutaryl-[acp] methyl ester => 3-Hydroxyglutaryl-[acp] methyl ester. 3-Ketoglutaryl-[acp] methyl ester + NADPH + H+ <=> 3-Hydroxyglutaryl-[acp] methyl ester + NADP+ (R10116, EC 1.1.1.100). Catalysed by 3-oxoacyl-[acyl-carrier protein] reductase: 100806814, 100809416, 100809809, 100811718.
(4) 3-Hydroxyglutaryl-[acp] methyl ester => Enoylglutaryl-[acp] methyl ester. 3-Hydroxyglutaryl-[acp] methyl ester <=> Enoylglutaryl-[acp] methyl ester + H2O (R10117, EC 4.2.1.59). Catalysed by 3-hydroxyacyl-[acyl-carrier-protein] dehydratase: 100790839, 100817945, 102664023.
(5) Enoylglutaryl-[acp] methyl ester => Glutaryl-[acp] methyl ester. Enoylglutaryl-[acp] methyl ester + NADPH + H+ <=> Glutaryl-[acp] methyl ester + NADP+ (R10118, EC 1.3.1.10). Catalysed by enoyl-[acyl-carrier protein] reductase I: 100777266, 100779679, 100785606, 100810475.
(6) Glutaryl-[acp] methyl ester => 3-Ketopimeloyl-[acp] methyl ester. Glutaryl-[acp] methyl ester + Malonyl-[acyl-carrier protein] <=> 3-Ketopimeloyl-[acp] methyl ester + CO2 + Acyl-carrier protein (R10119, EC 2.3.1.179). Catalysed by 3-oxoacyl-[acyl-carrier-protein] synthase II: KASII-B, 100306478, 100790019, 100794872, 100798044, 100808453, 100818559, 112997810, KASI, KASII-A, 548028.
(7) 3-Ketopimeloyl-[acp] methyl ester => 3-Hydroxypimeloyl-[acp] methyl ester. 3-Ketopimeloyl-[acp] methyl ester + NADPH + H+ <=> 3-Hydroxypimeloyl-[acp] methyl ester + NADP+ (R10120, EC 1.1.1.100). Catalysed by 3-oxoacyl-[acyl-carrier protein] reductase: 100806814, 100809416, 100809809, 100811718.
(8) 3-Hydroxypimeloyl-[acp] methyl ester => Enoylpimeloyl-[acp] methyl ester. 3-Hydroxypimeloyl-[acp] methyl ester <=> Enoylpimeloyl-[acp] methyl ester + H2O (R10121, EC 4.2.1.59). Catalysed by 3-hydroxyacyl-[acyl-carrier-protein] dehydratase: 100790839, 100817945, 102664023.
(9) Enoylpimeloyl-[acp] methyl ester => Pimeloyl-[acyl-carrier protein] methyl ester. Enoylpimeloyl-[acp] methyl ester + NADPH + H+ <=> Pimeloyl-[acyl-carrier protein] methyl ester + NADP+ (R10122, EC 1.3.1.10). Catalysed by enoyl-[acyl-carrier protein] reductase I: 100777266, 100779679, 100785606, 100810475.
(10) Pimeloyl-[acyl-carrier protein] methyl ester => Pimeloyl-[acyl-carrier protein]. Reaction R09725. No gene is listed for this step.

Further reactions
* 8-Amino-7-(carboxyamino)nonanoate => Dethiobiotin. 8-Amino-7-(carboxyamino)nonanoate + ATP <=> Dethiobiotin + ADP + Orthophosphate (R12934, EC 6.3.3.3). Catalysed by bifunctional dethiobiotin synthetase / spermidine---8-amino-7-oxononanoate transaminase: 100778549.
* 8-Amino-7-oxononanoate => 7,8-Diaminononanoate. Spermidine + 8-Amino-7-oxononanoate <=> N-(3-Aminopropyl)-4-aminobutanal + 7,8-Diaminononanoate (R13517, EC 2.6.1.127). Catalysed by bifunctional dethiobiotin synthetase / spermidine---8-amino-7-oxononanoate transaminase: 100778549.
* Biotin => Biotinyl-5'-AMP. ATP + Biotin <=> Diphosphate + Biotinyl-5'-AMP (R01074, EC 6.3.4.10, 6.3.4.11, 6.3.4.15, 6.3.4.9). Catalysed by biotin---protein ligase: 100813650, 100818402.
* Biotinyl-5'-AMP => Holo-[carboxylase]. Biotinyl-5'-AMP + Apo-[carboxylase] <=> AMP + Holo-[carboxylase] (R05145, EC 6.3.4.10, 6.3.4.11, 6.3.4.15, 6.3.4.9). Catalysed by biotin---protein ligase: 100813650, 100818402.

Modules complete in this genome
* Biotin biosynthesis, pimeloyl-ACP/CoA => biotin (M00123)
